Flagellar assembly - Sphingobium wenxiniae
KEGG pathway sbd02040
Organism: Sphingobium wenxiniae (Prokaryotes > Bacteria > Alphaproteobacteria > Sphingobium)
Derived from the reference map by orthology, which does not show that the pathway is active here.
Class: Cellular Processes > Cell motility

Genes
- ATN00_06660: flagellar hook-basal body protein FliE [K02408]
- ATN00_06665: flagellar M-ring protein FliF [K02409]
- ATN00_06670: flagellar motor switch protein FliG [K02410]
- ATN00_06675: flagellar biosynthesis protein [K02411]
- fliI (ATN00_06680): flagellar protein export ATPase FliI [K02412; EC 7.4.2.8]
- ATN00_06690: hypothetical protein [K02414]
- ATN00_06695: flagellar basal body-associated protein FliL [K02415]
- ATN00_06700: flagellar motor switch protein FliM [K02416]
- ATN00_06705: flagellar motor switch protein FliN [K02417]
- ATN00_06710: flagellar biogenesis protein FliO [K02418]
- ATN00_06715: flagellar biosynthesis protein flip [K02419]
- ATN00_06720: flagellar biosynthetic protein FliQ [K02420]
- ATN00_06725: flagellar biosynthetic protein FliR [K02421]
- ATN00_06630: flagellar biosynthesis protein FlhA [K02400]
- ATN00_06730: flagellar biosynthesis protein FlhB [K02401]
- ATN00_06610: flagellar protein [K02386]
- flgB (ATN00_06595): flagellar biosynthesis protein FlgB [K02387]
- ATN00_06590: flagellar basal-body rod protein FlgC [K02388]
- ATN00_06585: flagellar hook capping protein [K02389]
- ATN00_06580: flagellar biosynthesis protein FlgG [K02390]
- ATN00_06575: flagellar biosynthesis protein FlgF [K02391]
- flgG (ATN00_06570): flagellar basal-body rod protein FlgG [K02392]
- ATN00_06565: flagellar biosynthesis protein FlgH [K02393]
- ATN00_06560: flagellar biosynthesis protein FlgI [K02394]
- ATN00_06555: flagellar biosynthesis protein FlgI [K02395]
- ATN00_06550: flagellar hook-associated protein FlgK [K02396]
- ATN00_06545: flagellin [K02397]
- ATN00_06650: flagellin [K02406]
- ATN00_06740: flagellar hook protein [K02407]
- ATN00_06745: flagellar export chaperone FliS [K02422]
- ATN00_06540: flagellar motor stator protein MotA [K02556]
- ATN00_06600: flagellar motor protein [K02556]
- ATN00_06535: flagellar motor protein MotB [K02557]
- ATN00_06615: flagellar biosynthesis protein FlgM [K02398]
- ATN00_16250: RNA polymerase subunit sigma [K03086]
- ATN00_06115: RNA polymerase sigma-54 factor [K03092]
- ATN00_06655: Fis family transcriptional regulator [K10943]
- ATN00_06635: RNA polymerase subunit sigma-70 [K02405]
